Organism: Aquilegia oxysepala
Source: MapMan bin assignment (PLAZA 5.0)

Genes assigned to this bin (1):
- Aqoxy2G03883

MapMan bin: Protein homeostasis > ubiquitin-proteasome system > ubiquitin-fold protein conjugation > Cullin-based ubiquitylation complexes > CUL3-BTB E3 ubiquitin ligase complexes > BTB/POZ substrate adaptor activities > substrate adaptor (DOT3)
Identifier: 19.2.2.8.2.2.10
Parent bin: Protein homeostasis > ubiquitin-proteasome system > ubiquitin-fold protein conjugation > Cullin-based ubiquitylation complexes > CUL3-BTB E3 ubiquitin ligase complexes > BTB/POZ substrate adaptor activities
